A KEGG organism pathway
Organism: Collinsella aerofaciens (Prokaryotes > Bacteria > Actinomycetota > Collinsella)
Projected from a reference pathway through KEGG orthologs, so not all of it need apply to this organism.

## Reactions
L-Aspartate => 4-Phospho-L-aspartate. ATP + L-Aspartate <=> ADP + 4-Phospho-L-aspartate (R00480, EC 2.7.2.4). Catalysed by aspartate kinase: CSV91_05975.
Pyruvate + L-Aspartate 4-semialdehyde => (2S,4S)-4-Hydroxy-2,3,4,5-tetrahydrodipicolinate. L-Aspartate 4-semialdehyde + Pyruvate <=> (2S,4S)-4-Hydroxy-2,3,4,5-tetrahydrodipicolinate + H2O (R10147, EC 4.3.3.7). Catalysed by 4-hydroxy-tetrahydrodipicolinate synthase: CSV91_00850.
(2S,4S)-4-Hydroxy-2,3,4,5-tetrahydrodipicolinate => 2,3,4,5-Tetrahydrodipicolinate. 2,3,4,5-Tetrahydrodipicolinate + NAD+ + H2O <=> (2S,4S)-4-Hydroxy-2,3,4,5-tetrahydrodipicolinate + NADH + H+ (R04198, EC 1.17.1.8). Catalysed by 4-hydroxy-tetrahydrodipicolinate reductase: dapB (CSV91_01280).
(2S,4S)-4-Hydroxy-2,3,4,5-tetrahydrodipicolinate => 2,3,4,5-Tetrahydrodipicolinate. 2,3,4,5-Tetrahydrodipicolinate + NADP+ + H2O <=> (2S,4S)-4-Hydroxy-2,3,4,5-tetrahydrodipicolinate + NADPH + H+ (R04199, EC 1.17.1.8). Catalysed by 4-hydroxy-tetrahydrodipicolinate reductase: dapB.

## Other genes on the map
CSV91_05970: aspartate-semialdehyde dehydrogenase [K00133; EC 1.2.1.11]

The pathway described above: Monobactam biosynthesis - Collinsella aerofaciens
KEGG pathway caer00261
Class: Metabolism > Biosynthesis of other secondary metabolites
